Migut.C00524 targets
Mimulus guttatus, PlantRegMap

Method: promoter motif matches that lie in conserved elements or pass the FunTFBS conservation filter

Targets with a functional binding site (FunTFBS) (7):
Migut.N00519, Migut.I00293, Migut.A00824, Migut.F00503, Migut.M01049, Migut.I00289, Migut.J01273

Targets with a motif in a conserved element (8):
Migut.G01075, Migut.C00625, Migut.N01757, Migut.A00026, Migut.B00175, Migut.D01388, Migut.D01392, Migut.N02772
